Vesicle trafficking > post-Golgi trafficking > vesicle tethering > RAB-GTPase membrane association > RAB-GDI displacement factor (GDF) activities > B-G-class Rab-GDF protein
Carica papaya, MapMan bin assignment (PLAZA 5.0)

Identifier: 22.3.4.4.3.2
Parent bin: Vesicle trafficking > post-Golgi trafficking > vesicle tethering > RAB-GTPase membrane association > RAB-GDI displacement factor (GDF) activities

Genes assigned to this bin (8):
- Cpa.g.sc93.20
- Cpa.g.sc617.2
- Cpa.g.sc5.237
- Cpa.g.sc12.62
- Cpa.g.sc2.353
- Cpa.g.sc52.140
- Cpa.g.sc131.49
- Cpa.g.sc19.117
